Pathway: Flagellar assembly - Algimonas porphyrae
KEGG pathway apop02040
Organism: Algimonas porphyrae (Prokaryotes > Bacteria > Alphaproteobacteria > Algimonas)
The steps and any description are KEGG's general ones. This genome's genes are matched to them by orthology.
Only part of this genome's gene assignments is listed here.
Class: Cellular Processes > Cell motility

## Genes
- AB6B39_05015: flagellar hook assembly protein FlgD [K02389]
- flgG (AB6B39_04995): flagellar basal-body rod protein FlgG [K02392]
- flgK (AB6B39_04960): flagellar hook-associated protein 1 [K02396]
- AB6B39_04955: flagellin [K02397]
- flhB (AB6B39_05090): flagellar biosynthesis protein FlhB [K02401]
- fliF (AB6B39_04925): flagellar M-ring protein FliF [K02409]
- AB6B39_04945: FliG C-terminal domain-containing protein [K02410]
- fliP (AB6B39_04940): flagellar biosynthesis protein FliP [K02419]
- motA (AB6B39_04980): chemotaxis protein MotA [K02556]
- rpoN (AB6B39_03255): RNA polymerase sigma-54 factor [K03092]
